Pathway: Inositol phosphate metabolism - Cephus cinctus (wheat stem sawfly)
KEGG pathway ccin00562
Organism: Cephus cinctus (wheat stem sawfly) (Eukaryotes > Animals > Insects > Hymenoptera)
Derived from the reference map by orthology, which does not show that the pathway is active here.
Class: Metabolism > Carbohydrate metabolism

[Inositol phosphate metabolism, PI=> PIP2 => Ins(1,4,5)P3 => Ins(1,3,4,5)P4 (module M00130, complete in this genome)]
1. 1-Phosphatidyl-D-myo-inositol => 1-Phosphatidyl-1D-myo-inositol 4-phosphate. ATP + 1-Phosphatidyl-D-myo-inositol <=> ADP + 1-Phosphatidyl-1D-myo-inositol 4-phosphate (R03361, EC 2.7.1.67). Catalysed by phosphatidylinositol 4-kinase A: Pi4KIIIalpha (107270073); phosphatidylinositol 4-kinase type 2: Pi4KIIalpha (107275020); phosphatidylinositol 4-kinase B: fwd (107273019).
2. 1-Phosphatidyl-1D-myo-inositol 4-phosphate => 1-Phosphatidyl-D-myo-inositol 4,5-bisphosphate. ATP + 1-Phosphatidyl-1D-myo-inositol 4-phosphate <=> ADP + 1-Phosphatidyl-D-myo-inositol 4,5-bisphosphate (R03469, EC 2.7.1.68). Catalysed by 1-phosphatidylinositol-4-phosphate 5-kinase: PIP5K59B (107275013).
3. 1-Phosphatidyl-D-myo-inositol 4,5-bisphosphate => D-myo-Inositol 1,4,5-trisphosphate. 1-Phosphatidyl-D-myo-inositol 4,5-bisphosphate + H2O <=> D-myo-Inositol 1,4,5-trisphosphate + 1,2-Diacyl-sn-glycerol (R03435, EC 3.1.4.11). Catalysed by phosphatidylinositol phospholipase C, gamma-1: sl (107265921); phosphatidylinositol phospholipase C, beta: 107266907, 107268047, Plc21C (107268124); phosphatidylinositol phospholipase C, epsilon: 107265259.
4. D-myo-Inositol 1,4,5-trisphosphate => 1D-myo-Inositol 1,3,4,5-tetrakisphosphate. ATP + D-myo-Inositol 1,4,5-trisphosphate <=> ADP + 1D-myo-Inositol 1,3,4,5-tetrakisphosphate (R03433, EC 2.7.1.127). Catalysed by 1D-myo-inositol-triphosphate 3-kinase: IP3K2 (107268342), IP3K1 (107271142).

[Inositol phosphate metabolism, Ins(1,3,4)P3 => phytate (module M00132, complete in this genome)]
1. 1D-myo-Inositol 1,3,4-trisphosphate => 1D-myo-Inositol 1,3,4,6-tetrakisphosphate. ATP + 1D-myo-Inositol 1,3,4-trisphosphate <=> ADP + 1D-myo-Inositol 1,3,4,6-tetrakisphosphate (R03429, EC 2.7.1.159). Catalysed by inositol-1,3,4-trisphosphate 5/6-kinase / inositol-tetrakisphosphate 1-kinase: 107263896.
2. 1D-myo-Inositol 1,3,4,6-tetrakisphosphate => 1D-myo-Inositol 1,3,4,5,6-pentakisphosphate. ATP + 1D-myo-Inositol 1,3,4,6-tetrakisphosphate <=> ADP + 1D-myo-Inositol 1,3,4,5,6-pentakisphosphate (R03478, EC 2.7.1.140). Catalysed by inositol-polyphosphate multikinase: Ipk2 (107268450).
3. 1D-myo-Inositol 1,3,4,5,6-pentakisphosphate => Phytic acid. Phytic acid + ADP <=> 1D-myo-Inositol 1,3,4,5,6-pentakisphosphate + ATP (R05202, EC 2.7.1.158). Catalysed by inositol-pentakisphosphate 2-kinase: Ipk1 (107273612).

[Inositol phosphate metabolism, Ins(1,3,4,5)P4 => Ins(1,3,4)P3 => myo-inositol (module M00131, partly present)]
1. 1D-myo-Inositol 1,3,4,5-tetrakisphosphate => 1D-myo-Inositol 1,3,4-trisphosphate. 1D-myo-Inositol 1,3,4,5-tetrakisphosphate + H2O <=> 1D-myo-Inositol 1,3,4-trisphosphate + Orthophosphate (R03430, EC 3.1.3.56). Catalysed by inositol polyphosphate 5-phosphatase INPP5J/K: 107268759.
2. 1D-myo-Inositol 1,3,4-trisphosphate => D-myo-Inositol 3,4-bisphosphate. 1D-myo-Inositol 1,3,4-trisphosphate + H2O <=> D-myo-Inositol 3,4-bisphosphate + Orthophosphate (R03427, EC 3.1.3.57). Catalysed by inositol polyphosphate 1-phosphatase: Ipp (107264550).
3. D-myo-Inositol 3,4-bisphosphate => 1D-myo-Inositol 3-phosphate. Reaction R04372. No gene is listed for this step.
4. 1D-myo-Inositol 3-phosphate => myo-Inositol. 1D-myo-Inositol 3-phosphate + H2O <=> myo-Inositol + Orthophosphate (R01187, EC 3.1.3.25). Catalysed by myo-inositol-1(or 4)-monophosphatase: 107273409, 107271831, 107271829, 107271832, 107271833.

[Further reactions]
  1-Phosphatidyl-D-myo-inositol => Inositol 1-phosphate. 1-Phosphatidyl-D-myo-inositol + H2O <=> Inositol 1-phosphate + 1,2-Diacyl-sn-glycerol (R03332, EC 3.1.4.11). Catalysed by phosphatidylinositol phospholipase C, gamma-1: sl; phosphatidylinositol phospholipase C, beta: 107266907, 107268047, Plc21C; phosphatidylinositol phospholipase C, epsilon: 107265259.
  Inositol 1-phosphate => myo-Inositol. Inositol 1-phosphate + H2O <=> myo-Inositol + Orthophosphate (R01185, EC 3.1.3.25). Catalysed by myo-inositol-1(or 4)-monophosphatase: 107273409, 107271831, 107271829, 107271832, 107271833.
  3-Oxopropanoate => Acetyl-CoA. 3-Oxopropanoate + CoA + NAD+ <=> Acetyl-CoA + CO2 + NADH + H+ (R00705, EC 1.2.1.18, 1.2.1.27). Catalysed by malonate-semialdehyde dehydrogenase (acetylating) / methylmalonate-semialdehyde dehydrogenase: 107264201.
  3-Oxopropanoate => Acetyl-CoA. 3-Oxopropanoate + CoA + NADP+ <=> Acetyl-CoA + CO2 + NADPH + H+ (R00706, EC 1.2.1.18). Catalysed by malonate-semialdehyde dehydrogenase (acetylating) / methylmalonate-semialdehyde dehydrogenase: 107264201.
  Glycerone phosphate => D-Glyceraldehyde 3-phosphate. D-Glyceraldehyde 3-phosphate <=> Glycerone phosphate (R01015, EC 5.3.1.1). Catalysed by triosephosphate isomerase (TIM): Tpi (107270601).
  myo-Inositol => D-Glucuronate. myo-Inositol + Oxygen <=> D-Glucuronate + H2O (R01184, EC 1.13.99.1). Catalysed by inositol oxygenase: Miox (107271700).
  myo-Inositol => 1-Phosphatidyl-D-myo-inositol. CDP-diacylglycerol + myo-Inositol <=> CMP + 1-Phosphatidyl-D-myo-inositol (R01802, EC 2.7.8.11). Catalysed by CDP-diacylglycerol--inositol 3-phosphatidyltransferase: Pis (107266703).
  1-Phosphatidyl-D-myo-inositol => 1-Phosphatidyl-1D-myo-inositol 3-phosphate. ATP + 1-Phosphatidyl-D-myo-inositol <=> ADP + 1-Phosphatidyl-1D-myo-inositol 3-phosphate (R03362, EC 2.7.1.137, 2.7.1.154). Catalysed by phosphatidylinositol 3-kinase: Pi3K59F (107265624); phosphatidylinositol-4-phosphate 3-kinase: Pi3K68D (107269969).
  1-Phosphatidyl-1D-myo-inositol 3-phosphate => 1-Phosphatidyl-D-myo-inositol. 1-Phosphatidyl-1D-myo-inositol 3-phosphate + H2O <=> 1-Phosphatidyl-D-myo-inositol + Orthophosphate (R03363, EC 3.1.3.67). Catalysed by phosphatidylinositol-3,4,5-trisphosphate 3-phosphatase and dual-specificity protein phosphatase PTEN: Pten (107271988).
  Phosphatidylinositol-3,4,5-trisphosphate => 1-Phosphatidyl-D-myo-inositol 4,5-bisphosphate. Phosphatidylinositol-3,4,5-trisphosphate + H2O <=> 1-Phosphatidyl-D-myo-inositol 4,5-bisphosphate + Orthophosphate (R04513, EC 3.1.3.67). Catalysed by phosphatidylinositol-3,4,5-trisphosphate 3-phosphatase and dual-specificity protein phosphatase PTEN: Pten.
  1-Phosphatidyl-D-myo-inositol 4,5-bisphosphate => 1-Phosphatidyl-1D-myo-inositol 4-phosphate. 1-Phosphatidyl-D-myo-inositol 4,5-bisphosphate + H2O <=> 1-Phosphatidyl-1D-myo-inositol 4-phosphate + Orthophosphate (R04404, EC 3.1.3.36). Catalysed by inositol polyphosphate 5-phosphatase INPP5B/F: Ocrl (107265391); inositol polyphosphate 5-phosphatase INPP5E: INPP5E (107264650); synaptojanin: Synj (107273587).
  1-Phosphatidyl-1D-myo-inositol 4-phosphate => 1-Phosphatidyl-1D-myo-inositol 3,4-bisphosphate. ATP + 1-Phosphatidyl-1D-myo-inositol 4-phosphate <=> ADP + 1-Phosphatidyl-1D-myo-inositol 3,4-bisphosphate (R05795, EC 2.7.1.154). Catalysed by phosphatidylinositol-4-phosphate 3-kinase: Pi3K68D.
  1-Phosphatidyl-1D-myo-inositol 3-phosphate => 1-Phosphatidyl-1D-myo-inositol 3,5-bisphosphate. ATP + 1-Phosphatidyl-1D-myo-inositol 3-phosphate <=> ADP + 1-Phosphatidyl-1D-myo-inositol 3,5-bisphosphate (R05802, EC 2.7.1.150). Catalysed by 1-phosphatidylinositol-3-phosphate 5-kinase: fab1 (107264109).
  1-Phosphatidyl-1D-myo-inositol 3,5-bisphosphate => 1-Phosphatidyl-1D-myo-inositol 5-phosphate. 1-Phosphatidyl-1D-myo-inositol 3,5-bisphosphate + H2O <=> 1-Phosphatidyl-1D-myo-inositol 5-phosphate + Orthophosphate (R10928, EC 3.1.3.95). Catalysed by myotubularin-related protein 1/2: mtm (107270954); myotubularin-related protein 3/4: 107266204; myotubularin-related protein 6/7/8: Mtmr6 (107269749); myotubularin-related protein 14: EDTP (107269730).
  1-Phosphatidyl-1D-myo-inositol 5-phosphate => 1-Phosphatidyl-D-myo-inositol 4,5-bisphosphate. ATP + 1-Phosphatidyl-1D-myo-inositol 5-phosphate <=> ADP + 1-Phosphatidyl-D-myo-inositol 4,5-bisphosphate (R05803, EC 2.7.1.149). Catalysed by 1-phosphatidylinositol-5-phosphate 4-kinase: PIP4K (107268835).
  1-Phosphatidyl-D-myo-inositol 4,5-bisphosphate => Phosphatidylinositol-3,4,5-trisphosphate. ATP + 1-Phosphatidyl-D-myo-inositol 4,5-bisphosphate <=> ADP + Phosphatidylinositol-3,4,5-trisphosphate (R04545, EC 2.7.1.153). Catalysed by phosphatidylinositol-4,5-bisphosphate 3-kinase catalytic subunit alpha/beta/delta: Pi3K92E (107272507).
  Phosphatidylinositol-3,4,5-trisphosphate => 1-Phosphatidyl-1D-myo-inositol 3,4-bisphosphate. Phosphatidylinositol-3,4,5-trisphosphate + H2O <=> 1-Phosphatidyl-1D-myo-inositol 3,4-bisphosphate + Orthophosphate (R09827, EC 3.1.3.36). Catalysed by inositol polyphosphate 5-phosphatase INPP5B/F: Ocrl; inositol polyphosphate 5-phosphatase INPP5E: INPP5E; synaptojanin: Synj.
  1-Phosphatidyl-1D-myo-inositol 3,5-bisphosphate => 1-Phosphatidyl-1D-myo-inositol 3-phosphate. 1-Phosphatidyl-1D-myo-inositol 3,5-bisphosphate + H2O <=> 1-Phosphatidyl-1D-myo-inositol 3-phosphate + Orthophosphate (R12124, EC 3.1.3.-). Catalysed by phosphatidylinositol 3,5-bisphosphate 5-phosphatase: FIG4 (107270742).
  1-Phosphatidyl-1D-myo-inositol 4-phosphate => 1-Phosphatidyl-D-myo-inositol. 1-Phosphatidyl-1D-myo-inositol 4-phosphate + H2O <=> 1-Phosphatidyl-D-myo-inositol + Orthophosphate (R11680, EC 3.1.3.-). Catalysed by phosphatidylinositol 4-phosphatase: Sac1 (107274248); phosphatidylinositol 4-phosphatase: sp3 (107268651).
  D-myo-Inositol 1,4,5-trisphosphate => 1D-myo-Inositol 1,4-bisphosphate. D-myo-Inositol 1,4,5-trisphosphate + H2O <=> 1D-myo-Inositol 1,4-bisphosphate + Orthophosphate (R03394, EC 3.1.3.56). Catalysed by inositol polyphosphate 5-phosphatase INPP5J/K: 107268759.
  1D-myo-Inositol 1,4-bisphosphate => myo-Inositol 4-phosphate. 1D-myo-Inositol 1,4-bisphosphate + H2O <=> myo-Inositol 4-phosphate + Orthophosphate (R03393, EC 3.1.3.57). Catalysed by inositol polyphosphate 1-phosphatase: Ipp.
  myo-Inositol 4-phosphate => myo-Inositol. myo-Inositol 4-phosphate + H2O <=> myo-Inositol + Orthophosphate (R01186, EC 3.1.3.25). Catalysed by myo-inositol-1(or 4)-monophosphatase: 107273409, 107271831, 107271829, 107271832, 107271833.
  D-myo-Inositol 1,4,5-trisphosphate => 1D-myo-Inositol 1,4,5,6-tetrakisphosphate. ATP + D-myo-Inositol 1,4,5-trisphosphate <=> ADP + 1D-myo-Inositol 1,4,5,6-tetrakisphosphate (R05800, EC 2.7.1.151). Catalysed by inositol-polyphosphate multikinase: Ipk2.
  1D-myo-Inositol 1,4,5,6-tetrakisphosphate => 1D-myo-Inositol 1,3,4,5,6-pentakisphosphate. ATP + 1D-myo-Inositol 1,4,5,6-tetrakisphosphate <=> ADP + 1D-myo-Inositol 1,3,4,5,6-pentakisphosphate (R05801, EC 2.7.1.151). Catalysed by inositol-polyphosphate multikinase: Ipk2.
  1D-myo-Inositol 1,3,4,5-tetrakisphosphate => D-myo-Inositol 1,4,5-trisphosphate. 1D-myo-Inositol 1,3,4,5-tetrakisphosphate + H2O <=> D-myo-Inositol 1,4,5-trisphosphate + Orthophosphate (R03434, EC 3.1.3.62). Catalysed by multiple inositol-polyphosphate phosphatase / 2,3-bisphosphoglycerate 3-phosphatase: Mipp1 (107273946), Mipp2 (107269277).
  1D-myo-Inositol 1,3,4-trisphosphate => 1D-myo-Inositol 1,3,4,5-tetrakisphosphate. ATP + 1D-myo-Inositol 1,3,4-trisphosphate <=> ADP + 1D-myo-Inositol 1,3,4,5-tetrakisphosphate (R03428, EC 2.7.1.159). Catalysed by inositol-1,3,4-trisphosphate 5/6-kinase / inositol-tetrakisphosphate 1-kinase: 107263896.
  1D-myo-Inositol 3,4,5,6-tetrakisphosphate <=> 1D-myo-Inositol 1,3,4,5,6-pentakisphosphate. ATP + 1D-myo-Inositol 3,4,5,6-tetrakisphosphate <=> ADP + 1D-myo-Inositol 1,3,4,5,6-pentakisphosphate (R03479, EC 2.7.1.134). Catalysed by inositol-1,3,4-trisphosphate 5/6-kinase / inositol-tetrakisphosphate 1-kinase: 107263896.
  D-Glucose 6-phosphate <=> 1D-myo-Inositol 3-phosphate (R07324, EC 5.5.1.4). Catalysed by myo-inositol-1-phosphate synthase: Inos (107271887).

[Modules complete in this genome]
  Inositol phosphate metabolism, PI=> PIP2 => Ins(1,4,5)P3 => Ins(1,3,4,5)P4 (M00130)
  Inositol phosphate metabolism, Ins(1,3,4)P3 => phytate (M00132)
